CTP biosynthesis via salvage pathway in Priestia koreensis

Class: Pyrimidine metabolism. Proteins placed by automatic annotation (unreviewed entries).

Sub-pathway: CTP from cytidine
Step 1 of 3: uridine/cytidine kinase (EC 2.7.1.48). Genes: udk (AMD01_08935, A0A0M0L7G6)
  uridine + ATP = UMP + ADP + H(+) [RHEA:16825]
  cytidine + ATP = CMP + ADP + H(+) [RHEA:24674]
